L-serine biosynthesis in Falsigemmobacter faecalis

Class: Amino-acid biosynthesis. Proteins placed by automatic annotation (unreviewed entries).

Sub-pathway: L-serine from 3-phospho-D-glycerate
Step 1 of 3: phosphoglycerate dehydrogenase (EC 1.1.1.95). Genes: EG244_18740 (A0A3P3D701)
  (2R)-3-phosphoglycerate + NAD(+) = 3-phosphooxypyruvate + NADH + H(+) [RHEA:12641]
Step 2 of 3: phosphoserine transaminase (EC 2.6.1.52). Genes: EG244_18735 (A0A3P3D523)
  O-phospho-L-serine + 2-oxoglutarate = 3-phosphooxypyruvate + L-glutamate [RHEA:14329]
  4-(phosphooxy)-L-threonine + 2-oxoglutarate = (R)-3-hydroxy-2-oxo-4-phosphooxybutanoate + L-glutamate [RHEA:16573]
Step 3 of 3: phosphoserine phosphatase (EC 3.1.3.3). Genes: serB (EG244_18715, A0A3P3DA15)
  O-phospho-D-serine + H2O = D-serine + phosphate [RHEA:24873]
  O-phospho-L-serine + H2O = L-serine + phosphate [RHEA:21208]
